Organism: Pseudomonas silesiensis. Proteins placed by automatic annotation (unreviewed entries).

Member: D-alanine--D-alanine ligase (EC 6.3.2.4). Genes: ddl (PMA3_03700, A0A191YNF4), ddl (PMA3_04150, A0A191YNT6)
  2 D-alanine + ATP = D-alanyl-D-alanine + ADP + phosphate + H(+) [RHEA:11224]
Member: UDP-N-acetylmuramate dehydrogenase (EC 1.3.1.98). Genes: murB (PMA3_06180, A0A191YPS8)
  UDP-N-acetyl-alpha-D-muramate + NADP(+) = UDP-N-acetyl-3-O-(1-carboxyvinyl)-alpha-D-glucosamine + NADPH + H(+) [RHEA:12248]
Member: glutamate racemase (EC 5.1.1.3). Genes: murI (PMA3_03780, A0A191YN57)
  L-glutamate = D-glutamate [RHEA:12813]
Member: UDP-N-acetylmuramoyl-L-alanine--D-glutamate ligase (EC 6.3.2.9). Genes: murD (PMA3_04130, A0A191YND5)
  UDP-N-acetyl-alpha-D-muramoyl-L-alanine + D-glutamate + ATP = UDP-N-acetyl-alpha-D-muramoyl-L-alanyl-D-glutamate + ADP + phosphate + H(+) [RHEA:16429]
Member: UDP-N-acetylglucosamine 1-carboxyvinyltransferase (EC 2.5.1.7). Genes: murA (PMA3_25025, A0A191YZE0)
  phosphoenolpyruvate + UDP-N-acetyl-alpha-D-glucosamine = UDP-N-acetyl-3-O-(1-carboxyvinyl)-alpha-D-glucosamine + phosphate [RHEA:18681]
Member: UDP-N-acetylmuramate--L-alanine ligase (EC 6.3.2.8). Genes: murC (PMA3_04145, A0A191YND3)
  UDP-N-acetyl-alpha-D-muramate + L-alanine + ATP = UDP-N-acetyl-alpha-D-muramoyl-L-alanine + ADP + phosphate + H(+) [RHEA:23372]
Member: UDP-N-acetylmuramoyl-L-alanyl-D-glutamate--2,6-diaminopimelate ligase (EC 6.3.2.13). Genes: murE (PMA3_04115, A0A191YNP0)
  UDP-N-acetyl-alpha-D-muramoyl-L-alanyl-D-glutamate + meso-2,6-diaminopimelate + ATP = UDP-N-acetyl-alpha-D-muramoyl-L-alanyl-gamma-D-glutamyl-meso-2,6-diaminopimelate + ADP + phosphate + H(+) [RHEA:23676]
Member: peptidoglycan glycosyltransferase (EC 2.4.99.28). Genes: PMA3_01480 (A0A191YLY5), PMA3_03555 (A0A191YNH7), ftsW (PMA3_04135, A0A191YNN7), PMA3_23955 (A0A191YZ71), mtgA (PMA3_28515, A0A191Z1S5), mrdB (PMA3_26570, A0A191Z2Q4)
  [GlcNAc-(1->4)-Mur2Ac(oyl-L-Ala-gamma-D-Glu-L-Lys-D-Ala-D-Ala)](n)-di-trans,octa-cis-undecaprenyl diphosphate + beta-D-GlcNAc-(1->4)-Mur2Ac(oyl-L-Ala-gamma-D-Glu-L-Lys-D-Ala-D-Ala)-di-trans,octa-cis-undecaprenyl diphosphate = [GlcNAc-(1->4)-Mur2Ac(oyl-L-Ala-gamma-D-Glu-L-Lys-D-Ala-D-Ala)](n+1)-di-trans,octa-cis-undecaprenyl diphosphate + di-trans,octa-cis-undecaprenyl diphosphate + H(+) [RHEA:23708]
Member: UDP-N-acetylmuramoyl-tripeptide--D-alanyl-D-alanine ligase (EC 6.3.2.10). Genes: murF (PMA3_04120, A0A191YNC8)
  D-alanyl-D-alanine + UDP-N-acetyl-alpha-D-muramoyl-L-alanyl-gamma-D-glutamyl-meso-2,6-diaminopimelate + ATP = UDP-N-acetyl-alpha-D-muramoyl-L-alanyl-gamma-D-glutamyl-meso-2,6-diaminopimeloyl-D-alanyl-D-alanine + ADP + phosphate + H(+) [RHEA:28374]
Member: phospho-N-acetylmuramoyl-pentapeptide-transferase (EC 2.7.8.13). Genes: mraY (PMA3_04125, A0A191YNS9)
  UDP-N-acetyl-alpha-D-muramoyl-L-alanyl-gamma-D-glutamyl-meso-2,6-diaminopimeloyl-D-alanyl-D-alanine + di-trans,octa-cis-undecaprenyl phosphate = di-trans,octa-cis-undecaprenyl diphospho-N-acetyl-alpha-D-muramoyl-L-alanyl-D-glutamyl-meso-2,6-diaminopimeloyl-D-alanyl-D-alanine + UMP [RHEA:28386]
Member: undecaprenyldiphospho-muramoylpentapeptide beta-N-acetylglucosaminyltransferase (EC 2.4.1.227). Genes: murG (PMA3_04140, A0A191YNP6)
  di-trans,octa-cis-undecaprenyl diphospho-N-acetyl-alpha-D-muramoyl-L-alanyl-D-glutamyl-meso-2,6-diaminopimeloyl-D-alanyl-D-alanine + UDP-N-acetyl-alpha-D-glucosamine = di-trans,octa-cis-undecaprenyl diphospho-[N-acetyl-alpha-D-glucosaminyl-(1->4)]-N-acetyl-alpha-D-muramoyl-L-alanyl-D-glutamyl-meso-2,6-diaminopimeloyl-D-alanyl-D-alanine + UDP + H(+) [RHEA:31227]
Other members. Genes: murJ (PMA3_03200, A0A191YN58), ftsI (PMA3_04110, A0A191YNN2), PMA3_04405 (A0A191YNY7), mrdA (PMA3_07440, A0A191YQG4), PMA3_07620 (A0A191YQJ7), PMA3_08820 (A0A191YQS7), PMA3_26555 (A0A191Z0L7), mrdA (PMA3_26575, A0A191Z0Q8)

Pathway: peptidoglycan biosynthesis (cell wall biogenesis) in Pseudomonas silesiensis.
